Organism: Pseudomonas corrugata. Proteins placed by automatic annotation (unreviewed entries).

Member: pyrroloquinoline-quinone synthase (EC 1.3.3.11). Genes: pqqC (ALQ77_00611, A0A3M3EAT0)
  6-(2-amino-2-carboxyethyl)-7,8-dioxo-1,2,3,4,7,8-hexahydroquinoline-2,4-dicarboxylate + 3 O2 = pyrroloquinoline quinone + 2 H2O2 + 2 H2O + H(+) [RHEA:10692]
Member: PqqA peptide cyclase (EC 1.21.98.4). Genes: pqqE (ALQ77_00609, A0A3M3EAU2)
  [PQQ precursor protein] + S-adenosyl-L-methionine = E-Y cross-linked-[PQQ precursor protein] + 5'-deoxyadenosine + L-methionine + H(+) [RHEA:56836]
Other members. Genes: pqqB (ALQ77_00612, A0A3M3EAR1), pqqA (ALQ77_00613, A0A3M3EAV9), pqqD (ALQ77_00610, A0A3M3EB11), ALQ77_00614 (A0A3M3EDL4)

Pathway: pyrroloquinoline quinone biosynthesis (cofactor biosynthesis) in Pseudomonas corrugata.
